# Acarbose and validamycin biosynthesis - Levilactobacillus namurensis
KEGG pathway lna00525
Organism: Levilactobacillus namurensis (Prokaryotes > Bacteria > Bacilli > Levilactobacillus)
The steps and any description are KEGG's general ones. This genome's genes are matched to them by orthology.
Class: Metabolism > Biosynthesis of other secondary metabolites

Reactions:
- D-Glucose 1-phosphate => dTDP-glucose. dTTP + D-Glucose 1-phosphate <=> Diphosphate + dTDP-glucose (R02328, EC 2.7.7.24). Catalysed by glucose-1-phosphate thymidylyltransferase: rfbA (RIN67_09155).
- dTDP-glucose => dTDP-4-oxo-6-deoxy-D-glucose. dTDP-glucose <=> dTDP-4-oxo-6-deoxy-D-glucose + H2O (R06513, EC 4.2.1.46). Catalysed by dTDP-glucose 4,6-dehydratase: rfbB (RIN67_09140), rfbB (RIN67_09220).
